DUMP biosynthesis in Paenibacillus borealis

Class: Pyrimidine metabolism. Proteins placed by automatic annotation (unreviewed entries).

Sub-pathway: dUMP from dCTP (dUTP route)
Step 2 of 2: dUTP diphosphatase (EC 3.6.1.23). Genes: dut (PBOR_21215, A0A089MRR5)
  dUTP + H2O = dUMP + diphosphate + H(+) [RHEA:10248]
